One subsystem of EMBL GEMs Nocardiopsis potens DSM 45234, a genome-scale metabolic model of Nocardiopsis potens DSM 45234: 8 reactions and 16 genes.
The model file names no subsystems; reactions are grouped by the subsystem or pathway that their identifiers have in BiGG, VMH, KEGG or MetaCyc, so a group may be only a fragment of its pathway.

1. Alanyl aminopeptidase (cys-gly), EC 3.4.13.18
   Cys-Gly + H2O -> L-Cysteine + Glycine  (cytosol)
   Genes: WP_017592392.1 or WP_017592787.1

2. Sulfate adenyltransferase, EC 2.7.7.4
   ATP + GTP + H2O + Sulfate -> Adenosine 5'-phosphosulfate + GDP + Phosphate + Diphosphate  (cytosol)
   Genes: WP_017593349.1 or (WP_017592260.1 and WP_017592261.1)

3. Adenylyl-sulfate kinase, EC 2.7.1.25
   Adenosine 5'-phosphosulfate + ATP -> ADP + H+ + 3'-Phosphoadenylyl sulfate  (cytosol)
   Genes: WP_017592268.1 or WP_026120228.1 or (WP_017592260.1 and WP_017592261.1)

4. Phosphoadenylyl-sulfate reductase (thioredoxin), EC 1.8.4.8
   3'-Phosphoadenylyl sulfate + Reduced thioredoxin -> 2 H+ + Adenosine 3',5'-bisphosphate + Sulfite + Oxidized thioredoxin  (cytosol)
   Genes: WP_017595908.1 or WP_017596094.1 or WP_026120315.1

5. 3',5'-bisphosphate nucleotidase, EC 3.1.3.7
   H2O + Adenosine 3',5'-bisphosphate -> AMP + Phosphate  (cytosol)
   Genes: WP_017594295.1 or WP_017595681.1

6. Serine O-acetyltransferase, EC 2.3.1.30
   Acetyl-CoA + L-Serine <-> O-Acetyl-L-serine + CoA  (cytosol)
   Genes: WP_017593717.1

7. Cysteine synthase, EC 2.5.1.65
   O-Acetyl-L-serine + Hydrogen sulfide -> Acetate + L-Cysteine + H+  (cytosol)
   Genes: WP_017593626.1 or WP_017594323.1

8. O-acetyl-L-serine sulfhydrylase, EC 2.5.1.47
   O-Acetyl-L-serine + Thiosulfate -> Acetate + S-Sulfo-L-cysteine  (cytosol)
   Genes: WP_017593565.1

Genes: WP_017592268.1, WP_026120228.1, WP_017592260.1, WP_017592261.1, WP_017592392.1, WP_017592787.1, WP_017594295.1, WP_017595681.1, WP_017593626.1, WP_017594323.1, WP_017595908.1, WP_017596094.1, WP_026120315.1, WP_017593349.1, WP_017593717.1, WP_017593565.1

Subsystem: Cysteine Metabolism